MapMan bin: Amino acid metabolism > biosynthesis > shikimate family > tryptophan
Species: Chondrus crispus
Database: MapMan bin assignment (Mercator4 X4, Ensembl Plants 39)
Identifier: 4.1.5.3
Parent bin: Amino acid metabolism > biosynthesis > shikimate family
Child terms with annotated genes: Amino acid metabolism > biosynthesis > shikimate family > tryptophan > anthranilate synthase complex (2); Amino acid metabolism > biosynthesis > shikimate family > tryptophan > anthranilate phosphoribosyltransferase (1); Amino acid metabolism > biosynthesis > shikimate family > tryptophan > phosphoribosyanthranilate isomerase (1); Amino acid metabolism > biosynthesis > shikimate family > tryptophan > indole-3-glycerol phosphate synthase (1); Amino acid metabolism > biosynthesis > shikimate family > tryptophan > tryptophan synthase complex (1)

Amino acid metabolism > biosynthesis > shikimate family > tryptophan > anthranilate synthase complex (2):
- CHC_T00008898001 (anthranilate synthase component I)
- trpG (anthranilate synthase component II)

Amino acid metabolism > biosynthesis > shikimate family > tryptophan > anthranilate phosphoribosyltransferase (1):
- CHC_T00004022001 (hypothetical protein)

Amino acid metabolism > biosynthesis > shikimate family > tryptophan > phosphoribosyanthranilate isomerase (1):
CHC_T00003361001

Amino acid metabolism > biosynthesis > shikimate family > tryptophan > indole-3-glycerol phosphate synthase (1):
CHC_T00008561001

Amino acid metabolism > biosynthesis > shikimate family > tryptophan > tryptophan synthase complex (1):
- trpA (tryptophan synthase alpha chain)
